7,8-dihydroneopterin triphosphate biosynthesis in Taishania pollutisoli

Class: Cofactor biosynthesis. Proteins placed by automatic annotation (unreviewed entries).

Sub-pathway: 7,8-dihydroneopterin triphosphate from GTP
Step 1 of 1: GTP cyclohydrolase I (EC 3.5.4.16). Genes: folE (H9Y05_06115, A0A8J6PI61)
  GTP + H2O = 7,8-dihydroneopterin 3'-triphosphate + formate + H(+) [RHEA:17473]
